Phenylpropanoid biosynthesis

Organism: Triticum dicoccoides
Source: Plant Reactome R-TDI-1119316; GO: phenylpropanoid biosynthetic process (GO:0009699)

Inferred computationally, by protein orthology, from the curated rice pathway; names of forms and residue numbers follow that pathway's proteins.

Part of: Secondary metabolism

Steps, following the curated links (steps without a link are placed after those that make their inputs):

Step 1: 4-coumaroyl-CoA+shikimate+coumaroyl-CoA->4-coumaroylshikimate+coenzyme A
Reaction: 4-coumaroyl-CoA + SKM + coumaroyl-CoA → 4-coumaroylshikimate + CoA-SH
Location: cytosol
Catalysed by: hydroxycinnamoyl-CoA transferase, acyltransferase activity, transferring groups other than amino-acyl groups (EC 2.3.1)
Where:
  SKM = shikimic acid
  4-coumaroylshikimate = 4-coumaroylshikimic acid
  CoA-SH = coenzyme A(4-)
  hydroxycinnamoyl-CoA transferase = any of Homologues of hydroxycinnamoyl-CoA:shikimate/quinate hydroxycinnamoyltransferase (LOC_OS02G39850.1), Homologues of hydroxycinnamoyl-CoA:shikimate/quinate hydroxycinnamoyltransferase (LOC_OS04G42250.1)
  Homologues of hydroxycinnamoyl-CoA:shikimate/quinate hydroxycinnamoyltransferase (LOC_OS02G39850.1) = any of TRIDC6BG040580, LOC119317085
  Homologues of hydroxycinnamoyl-CoA:shikimate/quinate hydroxycinnamoyltransferase (LOC_OS04G42250.1) = any of LOC119364799, LOC119355619
Next: step 2

Step 2: 4-coumaroylshikimate+NADPH+O2->caffeoylshikimate+NADP++H2O
Reaction: 4-coumaroylshikimate + NADPH + H+ + O2 → caffeoylshikimate + NADP+ + H2O
Location: cytosol
Catalysed by: Homologues of 5-O-(4-coumaroyl)-D-quinate 3'-monooxygenase (LOC_OS05G41440.1), monooxygenase activity
Where:
  Homologues of 5-O-(4-coumaroyl)-D-quinate 3'-monooxygenase (LOC_OS05G41440.1) = any of LOC119284878, TRIDC1BG052260, TRIDC5AG078370
Next: step 3

Step 3: caffeoylshikimate+coenzyme A->caffeoyl-CoA+shikimate
Reaction: caffeoylshikimate + CoA-SH → caffeoyl-CoA + SKM
Location: cytosol
Catalysed by: hydroxycinnamoyl-CoA transferase, acyltransferase activity, transferring groups other than amino-acyl groups (EC 2.3.1)

Step 4: 4-coumaroyl-CoA+quinate+coumaroyl-CoA->4-coumaroylquinate+coenzyme A
Reaction: 4-coumaroyl-CoA + quinate + coumaroyl-CoA → 4-coumaroylquinate + CoA-SH
Location: cytosol
Catalysed by: hydroxycinnamoyl-CoA transferase, acyltransferase activity, transferring groups other than amino-acyl groups (EC 2.3.1)
Where:
  quinate = (-)-quinic acid
Next: step 5

Step 5: 4-coumaroylquinate+NADPH+O2->caffeoylquinate+NADP++H2O
Reaction: 4-coumaroylquinate + NADPH + H+ + O2 → caffeoylquinate + NADP+ + H2O
Location: cytosol
Catalysed by: Homologues of 5-O-(4-coumaroyl)-D-quinate 3'-monooxygenase (LOC_OS05G41440.1), monooxygenase activity
Next: step 6

Step 6: caffeoylquinate+coenzyme A->caffeoyl-CoA+quinate
Reaction: caffeoylquinate + CoA-SH → caffeoyl-CoA + quinate
Location: cytosol
Catalysed by: hydroxycinnamoyl-CoA transferase, acyltransferase activity, transferring groups other than amino-acyl groups (EC 2.3.1)

Step 7: 4-coumaroyl-CoA+coumaroyl-CoA+NADPH->coumaraldehyde+NADP++coenzyme A
Reaction: 4-coumaroyl-CoA + coumaroyl-CoA + NADPH + H+ → coumaraldehyde + NADP+ + CoA-SH
Location: cytosol
Catalysed by: Homologues of cinnamoyl-CoA reductase (LOC_OS09G25150.1), cinnamoyl-CoA reductase (NADP+) activity (EC 1.2.1.44)
Where:
  Homologues of cinnamoyl-CoA reductase (LOC_OS09G25150.1) = any of LOC119309679, LOC119301706
Next: step 8

Step 8: coumaraldehyde+NADPH->coumaryl-alcohol+NADP+
Reaction: coumaraldehyde + NADPH + H+ → coumaryl-alcohol + NADP+
Location: cytosol

Step 9: feruloyl-CoA+NADPH->coniferyl aldehyde+NADP++coenzyme A
Reaction: feruloyl-CoA + NADPH → coniferyl aldehyde + NADP+ + CoA-SH
Location: cytosol
Catalysed by: Homologues of cinnamoyl-CoA reductase (LOC_OS09G25150.1), cinnamoyl-CoA reductase (NADP+) activity (EC 1.2.1.44)
Where:
  feruloyl-CoA = trans-feruloyl-CoA
Next: step 10, step 11

Step 10: coniferyl aldehyde+NADPH+O2->5-hydroxy-coniferaldehyde+NADP++H2O
Reaction: NADPH + O2 + H+ + coniferyl aldehyde → 5-hydroxy-coniferaldehyde + NADP+ + H2O
Location: cytosol
Catalysed by: cytochrome P450, monooxygenase activity
Where:
  cytochrome P450 = any of Homologues of cytochrome P450 (LOC_OS10G36848.1), Homologues of cytochrome P450 (LOC_OS03G02180.1)
  Homologues of cytochrome P450 (LOC_OS10G36848.1) = any of LOC119356682, LOC119336769, LOC119316108, TRIDC1AG027170, LOC119274849, TRIDC2BG074900
  Homologues of cytochrome P450 (LOC_OS03G02180.1) = any of TRIDC1BG060930, TRIDC3AG005940, LOC119274587, TRIDC7AG052130

Step 11: coniferyl aldehyde+NADPH->coniferyl alcohol+NADP+
Reaction: coniferyl aldehyde + NADPH + H+ → coniferyl alcohol + NADP+
Location: cytosol
Catalysed by: Homologues of cinnamyl alcohol dehydrogenase (LOC_OS02G09490.1), cinnamyl-alcohol dehydrogenase activity (EC 1.1.1.195)
Where:
  coniferyl alcohol = coniferol
  Homologues of cinnamyl alcohol dehydrogenase (LOC_OS02G09490.1) = any of LOC119316552, LOC119322839

Step 12: sinapaldehyde+NADPH->sinapyl-alcohol+NADP+
Reaction: sinapaldehyde + NADPH + H+ → sinapyl-alcohol + NADP+
Location: cytosol
Catalysed by: Homologues of cinnamyl alcohol dehydrogenase (LOC_OS02G09490.1), cinnamyl-alcohol dehydrogenase activity (EC 1.1.1.195)
Where:
  sinapaldehyde = (E)-sinapaldehyde

Participating genes (21): LOC119274587, LOC119274849, LOC119284878, LOC119301706, LOC119309679, LOC119316108, LOC119316552, LOC119317085, LOC119322839, LOC119336769, LOC119355619, LOC119356682, LOC119364799, TRIDC1AG027170, TRIDC1BG052260, TRIDC1BG060930, TRIDC2BG074900, TRIDC3AG005940, TRIDC5AG078370, TRIDC6BG040580, TRIDC7AG052130